superpathway of scopolin and esculin biosynthesis

Organism: Glycine max
Source: SoyCyc table of 20230103 (computationally predicted pathway/genome database)

Identifier: PWY-7186
Synonyms: post-harvest physiological deterioration hydroxycoumarin and hydrocycoumarin glucoside biosynthesis; PPD hydroxycoumarin and hydrocycoumarin glucoside biosynthesis
Pathway class: Coumarins Biosynthesis
Sub-pathways: phenylpropanoid biosynthesis, initial reactions

Summary (from the reference record of this pathway):
General Background In cassava, rapid post-harvest physiological deterioration (PPD) causes significant losses for farmers each year. Cassava is an important staple food crop in developing countries and serves as the second highest source of calories in sub-Saharan Africa. Unfortunately, around a quarter of the annual cassava crop can be lost due to PPD in Africa [PMID 21526968]. Therefore, efforts are underway to characterize the biochemical pathways that contribute to PPD. The formation of scopolin,scopoletin, esculin, and esculetin begins in cassava plants shortly after they are cut and there is strong evidence that scopoletin contributes to the deterioration of cassava tubers. Scopoletin (7-hydroxy-6-methoxy coumarin) is a hydroxycoumarin. It is found in a number of plant species including Arabidopsis, cassava, sweet potato, sunflower, cotton and tobacco [PMID 19004461, 18547395]. Scopoletin is thought to be involved in plant defense responses. In tobacco, accumulation of scopoletin was shown to strongly correlate with tobacco mosaic virus-induced localized acquired resistance [PMID 12060240]. Scopoletin appears to have many pharmacological effects as well, such as antidepressant [PMID 20599906], anti-arthritic [PMID 21078410],and anti-gastro-esophageal inflammatory [PMID 21163341]. It may also help to ameliorate insulin resistance [PMID 20886413] treat of hypertriglyceridemia [PMID 17786283]. In addition, it was also shown to have antitermite activity [PMID 20563628]. About This Pathway Despite the importance of this pathway for plant and human health, many details on the reactions and enzymes involved in scopolin and scopoletin biosynythesis remain unclear, and may differ between different species. The first reaction, presumably catalyzed by a phenylalanine ammonia lyase in cassava, is likely found in all species. However, the downstream reactions including hydroxylations, isomerizations, etc., are generally less-well characterized and likely less conserved. For instance, genetic and biochemical evidence in Arabidopsis support the conclusion that in this species scopoletin is derived from feruloyl-CoA, not ferulate [PMID 18547395], as shown in the scopoletin biosynthesis parthway. However, experiments carried out using isotopically labeled substrates did not reveal a CoA dependence for scopolin biosynthesis in cassava as depicted in this pathway [PMID 19004461]. At least three different biosynthetic routes for scopolin have been suggested [PMID 19004461] however, isotopic feeding experiments reveal that the dominant pathway for scopolin biosynthesis proceeds through ferulate. In contrast, esculetin and esculin are primarily made via 2'4'-dihydroxycinnamate. Only a small amount of esculetin is methylated to form scopoletin in Manihot esculenta [PMID 19004461].

Steps:
[phenylpropanoid biosynthesis, initial reactions]
1. L-phenylalanine => trans-cinnamate + ammonium (EC 4.3.1.25, 4.3.1.24; PHENYLALANINE-AMMONIA-LYASE-RXN)
   enzyme: phenylalanine ammonia-lyase, encoded by Glyma.20G180800, Glyma.02G309300, Glyma.10G209800, Glyma.10G058200, Glyma.13G145000, Glyma.03G181700, Glyma.03G181600, Glyma.19G182300
2. H+ + trans-cinnamate + dioxygen + NADPH => H2O + NADP+ + 4-coumarate (EC 1.14.13.11; TRANS-CINNAMATE-4-MONOOXYGENASE-RXN)
   enzyme: cinnamate 4-hydroxylase, encoded by Glyma.20G114200, Glyma.02G236500, Glyma.10G275550, Glyma.14G205200
3. 4-coumarate => (E)-2,4-dihydroxycinnamate (EC 1; RXN-14167)
   no enzyme is linked to this step in the database
4. (E)-2,4-dihydroxycinnamate => (Z)-2,4-dihydroxycinnamate (EC 5.2; RXN-14166)
   no enzyme is linked to this step in the database
5. (Z)-2,4-dihydroxycinnamate => umbelliferone (RXN-14168)
   no enzyme is linked to this step in the database
6. umbelliferone => esculetin (RXN-14165)
   no enzyme is linked to this step in the database
7. S-adenosyl-L-methionine + esculetin => scopoletin + S-adenosyl-L-homocysteine + H+ (EC 2.1.1; RXN-13473)
   no enzyme is linked to this step in the database
8. H+ + 4-coumarate + NADPH + dioxygen => trans-caffeate + H2O + NADP+ (EC 1.14.14.96; RXN-1103)
   no enzyme is linked to this step in the database
   follows step 2
9. S-adenosyl-L-methionine + trans-caffeate => H+ + ferulate + S-adenosyl-L-homocysteine (EC 2.1.1.68; RXN-1104)
   enzyme: caffeate O-methyltransferase, encoded by Glyma.04G227800, Glyma.04G227700, Glyma.08G030400, Glyma.08G030500, Glyma.01G004200, Glyma.05G223400, Glyma.14G005000, Glyma.06G137300, Glyma.06G137100, Glyma.06G137200
10. ferulate + 2-oxoglutarate + dioxygen => (E)-6'-hydroxyferulate + succinate + CO2 (RXN-14071)
   no enzyme is linked to this step in the database
11. (E)-6'-hydroxyferulate => (Z)-6'-hydroxyferulate (EC 5.2; RXN-14070)
   no enzyme is linked to this step in the database
12. (Z)-6'-hydroxyferulate => scopoletin (RXN-14072)
   no enzyme is linked to this step in the database
13. UDP-α-D-glucose + scopoletin => H+ + scopolin + UDP (EC 2.4.1.128; SCOPOLETIN-GLUCOSYLTRANSFERASE-RXN)
   enzyme: UDP-glucose:scopoletin O-β-D-glucosyltransferase, encoded by Glyma.16G033700, Glyma.17G019400, Glyma.17G019500, Glyma.17G019600, Glyma.02G105300, Glyma.02G104700, Glyma.02G104900, Glyma.02G105100, Glyma.02G104800, Glyma.07G254900, Glyma.07G254800
   follows step 7
14. esculetin + D-glucopyranose <=> esculin + H2O (EC 2.4.1; RXN-13470)
   no enzyme is linked to this step in the database
   follows step 6

Genes (33): Glyma.20G180800, Glyma.02G309300, Glyma.10G209800, Glyma.10G058200, Glyma.13G145000, Glyma.03G181700, Glyma.03G181600, Glyma.19G182300, Glyma.20G114200, Glyma.02G236500, Glyma.10G275550, Glyma.14G205200, Glyma.04G227800, Glyma.04G227700, Glyma.08G030400, Glyma.08G030500, Glyma.01G004200, Glyma.05G223400, Glyma.14G005000, Glyma.06G137300, Glyma.06G137100, Glyma.06G137200, Glyma.16G033700, Glyma.17G019400, Glyma.17G019500, Glyma.17G019600, Glyma.02G105300, Glyma.02G104700, Glyma.02G104900, Glyma.02G105100, Glyma.02G104800, Glyma.07G254900, Glyma.07G254800
